L-arabinan degradation in Paecilomyces variotii No. 5

Class: Glycan metabolism. Proteins placed by automatic annotation (unreviewed entries).

Other members. Genes: PVAR5_1611 (V5FTI5), PVAR5_4714 (V5I0N0)
